UDP-α-D-glucose biosynthesis I

Organism: Cicer arietinum ICC4958
Source: Carietinum_icc4958Cyc enzyme list, placed on PMN pathways by enzyme name (computationally predicted pathway/genome database)

Identifier: PWY-7343
Synonyms: UDP-D-glucose biosynthesis
Pathway class: UDP-sugar Biosynthesis
Part of: sucrose biosynthesis I (from photosynthesis)
Evidence in the reference record: experimental

Summary (from the reference record of this pathway):
D-glucose is an extremely abundant monosaccharide that is used as an energy source in most organisms, from bacteria to humans. In humans D-glucose is the key source of energy, through aerobic respiration, but other organisms can also metabolize glucose by anaerobic respiration and fermentation. D-Glucose is also used as a precursor for the synthesis of several important substances, such as cellulose and chitin. Many organisms store glucose as an energy and carbon reserve in the form of polymers such as starch and glycogen. In addition, D-glucose is often added onto certain proteins and lipids through glycosylation, which is often critical for their functioning. The form of D-glucose used in biosynthesis is the activated sugar-nucleotide form, and usually the UDP-derived form UDP-α-D-glucose. This common activated form of glucose participates in a variety of enzymatic reactions in the cell, including the synthesis of many polysaccharaides (such as glycogen, starch, laminarin and cellulose), disaccharides (such as sucrose and α,α-trehalose) and a very large number of β-glucosides. It is also the starting molecule for the synthesis of many modified sugars that participate in the synthesis of surface polysaccharides such as the O-antigens of Gram-negative bacteria and the S-layer of Gram-positive bacteria (see superpathway of UDP-glucose-derived O-antigen building blocks biosynthesis). UDP-α-D-glucose can be converted by the enzyme EC 5.1.3.2, UDP-glucose 4-epimerase into UDP-α-D-galactose, which is a precursor for many polysaccharides on its own. It has been suggested that UDP-D-glucose can also act as an extracellular signaling molecule [PMID 12695547].

Reaction steps:
1. D-glucopyranose 6-phosphate <=> α-D-glucopyranose 1-phosphate (EC 5.4.2.2; PHOSPHOGLUCMUT-RXN)
   enzyme: phosphoglucomutase, encoded by Ca_15468, Ca_28733, Ca_16903, Ca_10179, Ca_10415
2. α-D-glucopyranose 1-phosphate + UTP + H+ <=> UDP-α-D-glucose + diphosphate (EC 2.7.7.64, 2.7.7.9; GLUC1PURIDYLTRANS-RXN)
   no enzyme is linked to this step in the database

Genes (5): Ca_15468, Ca_28733, Ca_16903, Ca_10179, Ca_10415
